EMBL GEMs Duganella sacchari Sac 22: Nucleotides and nucleic acids
Organism: Duganella sacchari Sac 22
5 reactions and 2 genes.
The model file names no subsystems; reactions are grouped by the subsystem or pathway that their identifiers have in BiGG, VMH, KEGG or MetaCyc, so a group may be only a fragment of its pathway.

- H2O + 3'-AMP => Adenosine + Phosphate in the cytosol. 3  nucleotidase  3  AMP (EC 3.1.3.6), encoded by WP_084559960.1.
- H2O + 3'-UMP => Phosphate + Uridine in the cytosol. 3  nucleotidase  3  UMP (EC 3.1.3.6), encoded by WP_084559960.1.
- H2O + 3'-cmp => Cytidine + Phosphate in the cytosol. 3  nucleotidase  3  cMP (EC 3.1.3.6), encoded by WP_084559960.1.
- H2O + 3'-GMP => Guanosine + Phosphate in the cytosol. 3  nucleotidase  guanosine 3  phosphate (EC 3.1.3.6), encoded by WP_084559960.1.
- 2 H2O + O2 + Urate => Allantoin + CO2 + Hydrogen peroxide in the cytosol. Uricase (EC 1.7.3.3), encoded by WP_072785178.1.